# Folate transport and metabolism - Polynucleobacter sp. SHI2
KEGG pathway poly04981
Organism: Polynucleobacter sp. SHI2 (Prokaryotes > Bacteria > Betaproteobacteria > Polynucleobacter)
Derived from the reference map by orthology, which does not show that the pathway is active here.
Class: Organismal Systems > Digestive system

## Genes
- folA (PSHI2_14640): (GenBank) dihydrofolate reductase [K00287; EC 1.5.1.3]
- metH1 (PSHI2_22760): (GenBank) methionine synthase [K00548; EC 2.1.1.13]
- metH2 (PSHI2_22770): (GenBank) 5-methyltetrahydrofolate--homocysteine methyltransferase [K00548; EC 2.1.1.13]
- thyA (PSHI2_14630): (GenBank) thymidylate synthase [K00560; EC 2.1.1.45]
- glyA1 (PSHI2_03330): (GenBank) serine hydroxymethyltransferase 1 [K00600; EC 2.1.2.1]
- PSHI2_22930: 5-formyltetrahydrofolate cyclo-ligase [K01934; EC 6.3.3.2]
